UDP-alpha-D-glucuronate biosynthesis in Bombus impatiens

Class: Nucleotide-sugar biosynthesis. Proteins placed by automatic annotation (unreviewed entries).

Sub-pathway: UDP-alpha-D-glucuronate from UDP-alpha-D-glucose
Step 1 of 1: UDP-glucose 6-dehydrogenase (EC 1.1.1.22). Genes: LOC100740573 (A0A6P3DPV6)
  UDP-alpha-D-glucose + 2 NAD(+) + H2O = UDP-alpha-D-glucuronate + 2 NADH + 3 H(+) [RHEA:23596]
